chitin degradation III (carnivorous plants)

Organism: Kalanchoe laxiflora
Source: KlaxifloraCyc enzyme list, placed on PMN pathways by enzyme name (computationally predicted pathway/genome database)

Reaction steps:
1. chitin + H2O => 2 chitodextrin (EC 3.2.1.14; 3.2.1.14-RXN)
   enzyme: endochitinase, encoded by Kalax.0856s0018, Kalax.0018s0074, Kalax.0099s0050, Kalax.0224s0055, Kalax.0215s0031, Kalax.0872s0004, Kalax.0872s0009, Kalax.0277s0031, Kalax.0395s0005, Kalax.0372s0031, Kalax.0513s0024, Kalax.0107s0085, Kalax.0938s0003, Kalax.0239s0015, Kalax.0303s0020, Kalax.0871s0007, Kalax.0027s0107, Kalax.1189s0004, Kalax.1515s0001, Kalax.2140s0001, Kalax.1387s0005, Kalax.0646s0018, Kalax.0529s0016, Kalax.0655s0002, Kalax.0655s0004, Kalax.0655s0007, Kalax.0066s0094, Kalax.0206s0058, Kalax.0109s0046, Kalax.0109s0051, Kalax.0120s0021, Kalax.0020s0136, Kalax.0139s0025, Kalax.1163s0004, Kalax.0013s0045, Kalax.0013s0102, Kalax.0943s0007, Kalax.0067s0103, Kalax.0017s0173, Kalax.0199s0059, Kalax.2023s0001, Kalax.0029s0023

Genes (42): Kalax.0856s0018, Kalax.0018s0074, Kalax.0099s0050, Kalax.0224s0055, Kalax.0215s0031, Kalax.0872s0004, Kalax.0872s0009, Kalax.0277s0031, Kalax.0395s0005, Kalax.0372s0031, Kalax.0513s0024, Kalax.0107s0085, Kalax.0938s0003, Kalax.0239s0015, Kalax.0303s0020, Kalax.0871s0007, Kalax.0027s0107, Kalax.1189s0004, Kalax.1515s0001, Kalax.2140s0001, Kalax.1387s0005, Kalax.0646s0018, Kalax.0529s0016, Kalax.0655s0002, Kalax.0655s0004, Kalax.0655s0007, Kalax.0066s0094, Kalax.0206s0058, Kalax.0109s0046, Kalax.0109s0051, Kalax.0120s0021, Kalax.0020s0136, Kalax.0139s0025, Kalax.1163s0004, Kalax.0013s0045, Kalax.0013s0102, Kalax.0943s0007, Kalax.0067s0103, Kalax.0017s0173, Kalax.0199s0059, Kalax.2023s0001, Kalax.0029s0023

Identifier: PWY-6814
Pathway class: Chitin Degradation
Evidence in the reference record: computational

Summary (from the reference record of this pathway):
A few plants have specialized their physiology to consume and digest insects as a source of nutrients [PMID 20009546]. There are several species of such carnivorous plants, Nepenthes popularly known as the pitcher plant is one such plant. The pitchers are specialized morphological adaptations geared to trap, retain and digest insects [PMID 21135573]. The pitcher contains fluids rich in digestive enzymes and is highly acidic. Studies have shown that, when a prey is trapped, the pH in the picther fluid drops. This is considered a significant step for digestion and absorption of prey-derived nutrients. The lowering of pH or acidification is brought about by proton-pumps. In this study [PMID 11525511], three kinds of pumps were identified which are spatially distributed in the pitchers. Plasma-membrane (PM) H+-ATPase gene, NaPHA3, was considerably higher in the pitchers followed by the putative vacuolar H+-ATPase gene, NaVHA1, or the putative vacuolar H+-pyrophosphatase gene, NaV-HP1. Expression analysis showed that PM H+-ATPase gene, Na-PHA1, was seen in the head cells of digestive glands in the lower part of pitchers, where proton extrusion may occur [PMID 11525511]. Several other enzymes are reported in the pitcher fluids such as beta-D-xylosidase, beta-1,3-glucanase and chitinases. The exact sequence of biochemical digestion of prey is yet to be elucidated, here we have shown a metabolic cluster of reactions that have been characterized so far: a) proton pumps, and b) chitinases from pitchers of Nepenthes [PMID 18183948]. The chitinases are essential for the degradation of the hard chitin exteriors of the insect preys.
